# Cationic antimicrobial peptide (CAMP) resistance - Kaistella jeonii
KEGG pathway cjg01503
Organism: Kaistella jeonii (Prokaryotes > Bacteria > Bacteroidota > Kaistella)
The steps and any description are KEGG's general ones. This genome's genes are matched to them by orthology.
Class: Human Diseases > Drug resistance: antimicrobial

Cationic antimicrobial peptides (CAMPs) play an important role in host defense against microbial infection and are key components of the innate immune response. These are found among all classes of life ranging from prokaryotes to humans. In addition to the natural peptides, thousands of synthetic variants have been produced. CAMPs weaken the integrity of the bacterial inner and outer membranes and subsequently kill bacterial cells. On the other hand, bacteria have developed a number of mechanisms against CAMPs. These resistance mechanisms include decreased affinity to CAMPs by substitution of anionic cell surface constituents with cationic molecules; biosynthesis and crosslinking of cell envelope components; external trapping mechanisms that bind or neutralize the CAMPs by direct secretion of proteins, or the release of CAMPs binding molecules from the host cell surface; membrane efflux pumps; and production of peptidases.

Interactions and regulation (reference wiring, genes placed by orthology):
- Key: -> activation, -| inhibition, => induced expression, =| repressed expression, --- binding, -+- dissociation, ..> indirect effect, -/- lost interaction, ... state change.
- ctrA => eptA
- mdtE/bepF_2 --- bepC_1 group (bepC_1, bepC_2, NCTC13459_00600 [tolC], NCTC13459_00833 [tolC])
- lpxA -> KDO2-lipid A

Genes:
- ctrA (NCTC13459_00526): Cell cycle response regulator CtrA [K07771]
- eptA (NCTC13459_01898): Phosphoethanolamine transferase eptA [K03760; EC 2.7.8.43]
- amiC (NCTC13459_01705): N-acetylmuramoyl-L-alanine amidase AmiC precursor [K01448; EC 3.5.1.28]
- degQ (NCTC13459_01721): Periplasmic pH-dependent serine endoprotease DegQ precursor [K04771; EC 3.4.21.107]
- ppiB (NCTC13459_00633): Probable peptidyl-prolyl cis-trans isomerase [K03767; EC 5.2.1.8]
- mdtE (NCTC13459_00671): Multidrug resistance protein MdtE precursor [K03585]
- bepF_2 (NCTC13459_01884): Efflux pump periplasmic linker BepF [K03585]
- NCTC13459_00600: type I secretion outer membrane protein, TolC family [K12340]
- bepC_1 (NCTC13459_00672): Outer membrane efflux protein BepC precursor [K12340]
- NCTC13459_00833: outer membrane channel protein [K12340]
- bepC_2 (NCTC13459_02014): Outer membrane efflux protein BepC precursor [K12340]
- lpxA (NCTC13459_02750): Acyl-[acyl-carrier-protein]--UDP-N-acetylglucosamine O-acyltransferase [K00677; EC 2.3.1.129]
- mprF (NCTC13459_00336): Phosphatidylglycerol lysyltransferase [K14205; EC 2.3.2.3]
